Pathway: Arginine and proline metabolism - Aestuariibaculum sp. YM273
KEGG pathway aest00330
Organism: Aestuariibaculum sp. YM273 (Prokaryotes > Bacteria > Bacteroidota > Aestuariibaculum)
Genes are placed on KEGG's reference pathway by orthology. The organism may not use every step.
Class: Metabolism > Amino acid metabolism

Proline metabolism (module M00972, complete in this genome):
1. L-Ornithine <=> L-Glutamate 5-semialdehyde. L-Ornithine + 2-Oxoglutarate <=> L-Glutamate 5-semialdehyde + L-Glutamate (R00667, EC 2.6.1.13). Catalysed by ornithine--oxo-acid transaminase: rocD (RBH94_14660).
2. L-Glutamate 5-semialdehyde <=> (S)-1-Pyrroline-5-carboxylate. L-Glutamate 5-semialdehyde <=> (S)-1-Pyrroline-5-carboxylate + H2O (R03314). Non-enzymatic.
3. (S)-1-Pyrroline-5-carboxylate <=> L-Proline. L-Proline + NAD+ <=> (S)-1-Pyrroline-5-carboxylate + NADH + H+ (R01248, EC 1.5.1.2). Catalysed by pyrroline-5-carboxylate reductase: proC (RBH94_01145), proC (RBH94_07895). Alternatively: L-Proline + NADP+ <=> (S)-1-Pyrroline-5-carboxylate + NADPH + H+ (R01251, EC 1.5.1.2). Catalysed by pyrroline-5-carboxylate reductase: proC.
4. L-Proline => (S)-1-Pyrroline-5-carboxylate. L-Proline + Quinone <=> (S)-1-Pyrroline-5-carboxylate + Hydroquinone (R01253, EC 1.5.5.2). Catalysed by proline dehydrogenase: RBH94_13895.

Proline biosynthesis, glutamate => proline (module M00015, complete in this genome):
1. L-Glutamate => L-Glutamyl 5-phosphate. ATP + L-Glutamate <=> ADP + L-Glutamyl 5-phosphate (R00239, EC 2.7.2.11). Catalysed by glutamate 5-kinase: proB (RBH94_01140), proB (RBH94_07910).
2. L-Glutamyl 5-phosphate => L-Glutamate 5-semialdehyde. L-Glutamate 5-semialdehyde + Orthophosphate + NADP+ <=> L-Glutamyl 5-phosphate + NADPH + H+ (R03313, EC 1.2.1.41). Catalysed by glutamate-5-semialdehyde dehydrogenase: RBH94_07905.
3. L-Glutamate 5-semialdehyde <=> (S)-1-Pyrroline-5-carboxylate. L-Glutamate 5-semialdehyde <=> (S)-1-Pyrroline-5-carboxylate + H2O (R03314). Non-enzymatic.
4. (S)-1-Pyrroline-5-carboxylate <=> L-Proline. Reaction R01251 (proC), as in step 3 of module M00972.

Further reactions:
- L-Arginine => Agmatine. L-Arginine <=> Agmatine + CO2 (R00566, EC 4.1.1.19). Catalysed by arginine decarboxylase: RBH94_03210.
- L-Glutamate 5-semialdehyde => L-Glutamate. L-Glutamate 5-semialdehyde + NADP+ + H2O <=> L-Glutamate + NADPH + H+ (R13148, EC 1.2.1.88). Catalysed by 1-pyrroline-5-carboxylate dehydrogenase: pruA (RBH94_09485).
- Agmatine => N-Carbamoylputrescine. Agmatine + H2O <=> N-Carbamoylputrescine + Ammonia (R01416, EC 3.5.3.12). Catalysed by agmatine deiminase: RBH94_14685.
- N-Carbamoylputrescine => Putrescine. N-Carbamoylputrescine + H2O <=> Putrescine + CO2 + Ammonia (R01152, EC 3.5.1.53). Catalysed by N-carbamoylputrescine amidase: RBH94_14680.
- Putrescine => N-Acetylputrescine. Acetyl-CoA + Putrescine <=> CoA + N-Acetylputrescine (R01154, EC 2.3.1.57). Catalysed by diamine N-acetyltransferase: RBH94_00035.
- L-Glutamate 5-semialdehyde => L-Glutamate. L-Glutamate 5-semialdehyde + NAD+ + H2O <=> L-Glutamate + NADH + H+ (R00245, EC 1.2.1.88). Catalysed by 1-pyrroline-5-carboxylate dehydrogenase: pruA.
- (S)-1-Pyrroline-5-carboxylate => L-Glutamate. (S)-1-Pyrroline-5-carboxylate + NAD+ + 2 H2O <=> L-Glutamate + NADH + H+ (R00707, EC 1.2.1.88). Catalysed by 1-pyrroline-5-carboxylate dehydrogenase: pruA.
- L-1-Pyrroline-3-hydroxy-5-carboxylate => Hydroxyproline. Hydroxyproline + NAD+ <=> L-1-Pyrroline-3-hydroxy-5-carboxylate + NADH + H+ (R03291, EC 1.5.1.2). Catalysed by pyrroline-5-carboxylate reductase: proC.
- L-1-Pyrroline-3-hydroxy-5-carboxylate => Hydroxyproline. Hydroxyproline + NADP+ <=> L-1-Pyrroline-3-hydroxy-5-carboxylate + NADPH + H+ (R03293, EC 1.5.1.2). Catalysed by pyrroline-5-carboxylate reductase: proC.
- L-4-Hydroxyglutamate semialdehyde => L-erythro-4-Hydroxyglutamate. L-erythro-4-Hydroxyglutamate + NADH + H+ <=> L-4-Hydroxyglutamate semialdehyde + NAD+ + H2O (R05051, EC 1.2.1.88). Catalysed by 1-pyrroline-5-carboxylate dehydrogenase: pruA.
- L-erythro-4-Hydroxyglutamate => (4R)-4-Hydroxy-2-oxoglutarate. L-erythro-4-Hydroxyglutamate + 2-Oxoglutarate <=> (4R)-4-Hydroxy-2-oxoglutarate + L-Glutamate (R05052, EC 2.6.1.1). Catalysed by aspartate aminotransferase: RBH94_09465, RBH94_09830.
- L-1-Pyrroline-3-hydroxy-5-carboxylate => L-erythro-4-Hydroxyglutamate. L-1-Pyrroline-3-hydroxy-5-carboxylate + NAD+ + 2 H2O <=> L-erythro-4-Hydroxyglutamate + NADH + H+ (R04444, EC 1.2.1.88). Catalysed by 1-pyrroline-5-carboxylate dehydrogenase: pruA.
- L-1-Pyrroline-3-hydroxy-5-carboxylate => L-erythro-4-Hydroxyglutamate. L-1-Pyrroline-3-hydroxy-5-carboxylate + NADP+ + 2 H2O <=> L-erythro-4-Hydroxyglutamate + NADPH + H+ (R04445, EC 1.2.1.88). Catalysed by 1-pyrroline-5-carboxylate dehydrogenase: pruA.

Compounds on the reference map, across all species:
Peptide; S-Adenosyl-L-methionine; Pyruvate; L-Glutamate; Glyoxylate; L-Arginine; L-Ornithine; Urea; Putrescine; L-Proline; Agmatine; Sarcosine; p-Coumaroyl-CoA; Creatine; Spermidine; 4-Aminobutanoate; Feruloyl-CoA; 5-Aminopentanoate; N-Carbamoylputrescine; L-Aspartate 4-semialdehyde; Nitric oxide; 4-Aminobutyraldehyde; Guanidinoacetate; Spermine; D-Proline; Creatinine; Homocarnosine; 1,3-Diaminopropane; 4-Guanidinobutanoate; N-Carbamoylsarcosine; 5-Amino-2-oxopentanoic acid; S-Adenosylmethioninamine; Hydroxyproline; L-Glutamate 5-semialdehyde; N-Acetyl-L-glutamate 5-semialdehyde; Nopaline; Phosphocreatine; N-Methylhydantoin; 4-Guanidinobutanal; N-Acetylputrescine; 4-Acetamidobutanoate; 4-Guanidinobutanamide; Phosphoguanidinoacetate; L-Glutamyl 5-phosphate; N2-Succinyl-L-arginine; Norspermidine; N2-Succinyl-L-ornithine; 1-Pyrroline-2-carboxylate; 5-Guanidino-2-oxopentanoate; (S)-1-Pyrroline-5-carboxylate; Octopine; L-1-Pyrroline-3-hydroxy-5-carboxylate; trans-3-Hydroxy-L-proline; N-Succinyl-L-glutamate; N-Succinyl-L-glutamate 5-semialdehyde; N(omega)-Hydroxyarginine; N4-Acetylaminobutanal; L-4-Hydroxyglutamate semialdehyde; L-Arginine phosphate; (4R)-4-Hydroxy-2-oxoglutarate; L-erythro-4-Hydroxyglutamate; Feruloylputrescine; gamma-L-Glutamylputrescine; gamma-Glutamyl-gamma-aminobutyraldehyde; 4-(L-gamma-Glutamylamino)butanoate; Carboxyspermidine; Carboxynorspermidine; p-Coumaroylputrescine; cis-3-Hydroxy-L-proline; N1-(3-Aminopropyl)agmatine; N1-[(S)-3-amino-3-carboxypropyl]agmatine

Modules complete in this genome:
- Proline biosynthesis, glutamate => proline (M00015)
- Proline degradation, proline => glutamate (M00970)
- Proline metabolism (M00972)

Related pathways:
- Citrate cycle (TCA cycle); Arginine biosynthesis; Alanine, aspartate and glutamate metabolism; Glycine, serine and threonine metabolism; Cysteine and methionine metabolism; Lysine degradation; beta-Alanine metabolism; D-Amino acid metabolism; Glutathione metabolism; Glyoxylate and dicarboxylate metabolism; Butanoate metabolism; Pantothenate and CoA biosynthesis
